One subsystem of Gut microbiome atlas model msp_0291, a genome-scale metabolic model of unclassified Ruminococcaceae (metagenomic species pangenome msp_0291): 5 reactions.
The model file names no subsystems; reactions are grouped by the subsystem or pathway that their identifiers have in BiGG, VMH, KEGG or MetaCyc, so a group may be only a fragment of its pathway.

reaction | equation | compartment | EC | gene rule | PMID
ATP:pyridoxal 5'-phosphotransferase | ATP + Pyridoxal → ADP + Pyridoxal phosphate | cytosol | 2.7.1.35 | - | -
ATP:pyridoxal 5'-phosphotransferase | ATP + Pyridoxol → ADP + Pyridoxine phosphate | cytosol | 2.7.1.35 | - | -
ATP:pyridoxal 5'-phosphotransferase | ATP + PM → ADP + Pyridoxamine phosphate | cytosol | 2.7.1.35 | - | -
O-Phospho-4-hydroxy-L-threonine:2-oxoglutarate aminotransferase | 2-Oxoglutarate + 4-(Phosphonooxy)-threonine ⇌ L-Glutamate + 2-Oxo-3-hydroxy-4-phosphobutanoate | cytosol | 2.6.1.52 | - | -
O-Phospho-4-hydroxy-L-threonine phospho-lyase (adding water) | H2O + 4-(Phosphonooxy)-threonine → Phosphate + H+ + 4-Hydroxy-L-threonine | cytosol | 4.2.3.1 | - | -

Subsystem: Vitamin B6 metabolism